Organism: Rattus norvegicus (translated from human by orthology)
Evidence: text mining, prediction, high-throughput screens or automatic expansion of pathway diagrams; not curated as such by hand

Text-mined or predicted regulation:
1. Transcription factors without a cited paper, each regulates transcription of [this gene product]: A0A8I5ZMQ8 [PAZAR, DoRothEA confidence D]

Target: Lrit3
Identifier: A0A1W2Q648